Pentose phosphate pathway - Thalassotalea sp. HSM 43
KEGG pathway tht00030
Organism: Thalassotalea sp. HSM 43 (Prokaryotes > Bacteria > other Gammaproteobacteria > Thalassotalea)
Derived from the reference map by orthology, which does not show that the pathway is active here.
Class: Metabolism > Carbohydrate metabolism

## Pentose phosphate pathway (Pentose phosphate cycle) (module M00004, complete in this genome)
1. beta-D-Glucose 6-phosphate => D-Glucono-1,5-lactone 6-phosphate. beta-D-Glucose 6-phosphate + NADP+ <=> D-Glucono-1,5-lactone 6-phosphate + NADPH + H+ (R02736, EC 1.1.1.363, 1.1.1.49). Catalysed by glucose-6-phosphate 1-dehydrogenase: zwf (E2K93_17595). Alternatively: beta-D-Glucose 6-phosphate + NAD+ <=> D-Glucono-1,5-lactone 6-phosphate + NADH + H+ (R10907, EC 1.1.1.363). Catalysed by glucose-6-phosphate 1-dehydrogenase: zwf.
2. D-Glucono-1,5-lactone 6-phosphate => 6-Phospho-D-gluconate. D-Glucono-1,5-lactone 6-phosphate + H2O <=> 6-Phospho-D-gluconate (R02035, EC 3.1.1.31). Catalysed by 6-phosphogluconolactonase: pgl (E2K93_17590); 6-phosphogluconolactonase: E2K93_07500.
3. 6-Phospho-D-gluconate => D-Ribulose 5-phosphate. 6-Phospho-D-gluconate + NADP+ <=> D-Ribulose 5-phosphate + CO2 + NADPH + H+ (R01528, EC 1.1.1.44). Catalysed by 6-phosphogluconate dehydrogenase: gndA (E2K93_17550). Alternatively: 6-Phospho-D-gluconate + NAD+ <=> D-Ribulose 5-phosphate + CO2 + NADH + H+ (R10221, EC 1.1.1.343). Catalysed by 6-phosphogluconate dehydrogenase: gndA.
4. D-Ribulose 5-phosphate <=> D-Xylulose 5-phosphate (R01529, EC 5.1.3.1). Catalysed by ribulose-phosphate 3-epimerase: E2K93_09910.
5. From the product of step 3: D-Ribulose 5-phosphate <=> D-Ribose 5-phosphate. D-Ribose 5-phosphate <=> D-Ribulose 5-phosphate (R01056, EC 5.3.1.6). Catalysed by ribose 5-phosphate isomerase A: rpiA (E2K93_03980).
6. D-Ribose 5-phosphate + D-Xylulose 5-phosphate <=> Sedoheptulose 7-phosphate + D-Glyceraldehyde 3-phosphate. Sedoheptulose 7-phosphate + D-Glyceraldehyde 3-phosphate <=> D-Ribose 5-phosphate + D-Xylulose 5-phosphate (R01641, EC 2.2.1.1). Catalysed by transketolase: tkt (E2K93_10665), tkt (E2K93_02925).
7. Sedoheptulose 7-phosphate + D-Glyceraldehyde 3-phosphate <=> D-Erythrose 4-phosphate + D-Fructose 6-phosphate (R08575, EC 2.2.1.2). Catalysed by transaldolase: tal (E2K93_04070).
8. D-Erythrose 4-phosphate + D-Xylulose 5-phosphate <=> D-Fructose 6-phosphate + D-Glyceraldehyde 3-phosphate. D-Fructose 6-phosphate + D-Glyceraldehyde 3-phosphate <=> D-Erythrose 4-phosphate + D-Xylulose 5-phosphate (R01067, EC 2.2.1.1). Catalysed by transketolase: tkt.
9. D-Fructose 6-phosphate <=> alpha-D-Glucose 6-phosphate. alpha-D-Glucose 6-phosphate <=> D-Fructose 6-phosphate (R13199, EC 5.3.1.9). Catalysed by glucose-6-phosphate isomerase: E2K93_10660.
10. alpha-D-Glucose 6-phosphate <=> beta-D-Glucose 6-phosphate (R02739, EC 5.3.1.9). Catalysed by glucose-6-phosphate isomerase: E2K93_10660.

## Entner-Doudoroff pathway, glucose-6P => glyceraldehyde-3P + pyruvate (module M00008, complete in this genome)
1. beta-D-Glucose 6-phosphate => D-Glucono-1,5-lactone 6-phosphate. Reaction R02736 (zwf), as in step 1 of module M00004.
2. D-Glucono-1,5-lactone 6-phosphate => 6-Phospho-D-gluconate. Reaction R02035 (pgl, E2K93_07500), as in step 2 of module M00004.
3. 6-Phospho-D-gluconate => 2-Dehydro-3-deoxy-6-phospho-D-gluconate. 6-Phospho-D-gluconate <=> 2-Dehydro-3-deoxy-6-phospho-D-gluconate + H2O (R02036, EC 4.2.1.12). Catalysed by phosphogluconate dehydratase: E2K93_17585.
4. 2-Dehydro-3-deoxy-6-phospho-D-gluconate <=> D-Glyceraldehyde 3-phosphate + Pyruvate (R05605, EC 4.1.2.14). Catalysed by 2-dehydro-3-deoxyphosphogluconate aldolase / (4S)-4-hydroxy-2-oxoglutarate aldolase: eda (E2K93_04450), E2K93_17575.

## Formaldehyde assimilation, ribulose monophosphate pathway (module M00345, partly present)
1. D-Ribulose 5-phosphate + Formaldehyde <=> D-arabino-Hex-3-ulose 6-phosphate. Reaction R05338. No gene is listed for this step.
2. D-arabino-Hex-3-ulose 6-phosphate <=> D-Fructose 6-phosphate. Reaction R05339. No gene is listed for this step.
3. D-Fructose 6-phosphate => D-Fructose 1,6-bisphosphate. ATP + D-Fructose 6-phosphate <=> ADP + D-Fructose 1,6-bisphosphate (R00756, EC 2.7.1.11). Catalysed by 6-phosphofructokinase 1: E2K93_17610.
4. D-Fructose 1,6-bisphosphate <=> D-Glyceraldehyde 3-phosphate. D-Fructose 1,6-bisphosphate <=> Glycerone phosphate + D-Glyceraldehyde 3-phosphate (R01068, EC 4.1.2.13). Catalysed by fructose-bisphosphate aldolase, class II: E2K93_02940, fbaA (E2K93_04445).

## Further reactions
D-Ribose 5-phosphate <=> 5-Phospho-alpha-D-ribose 1-diphosphate. ATP + D-Ribose 5-phosphate <=> AMP + 5-Phospho-alpha-D-ribose 1-diphosphate (R01049, EC 2.7.6.1). Catalysed by ribose-phosphate pyrophosphokinase: E2K93_02045.
2-Dehydro-3-deoxy-D-gluconate => 2-Dehydro-3-deoxy-6-phospho-D-gluconate. ATP + 2-Dehydro-3-deoxy-D-gluconate <=> ADP + 2-Dehydro-3-deoxy-6-phospho-D-gluconate (R01541, EC 2.7.1.45). Catalysed by 2-dehydro-3-deoxygluconokinase: E2K93_04455.
D-Fructose 1,6-bisphosphate => D-Fructose 6-phosphate. D-Fructose 1,6-bisphosphate + H2O <=> D-Fructose 6-phosphate + Orthophosphate (R00762, EC 3.1.3.11). Catalysed by fructose-1,6-bisphosphatase I: E2K93_05185, E2K93_04440.
alpha-D-Glucose 6-phosphate <=> beta-D-Fructose 6-phosphate (R02740, EC 5.3.1.9). Catalysed by glucose-6-phosphate isomerase: E2K93_10660.
D-Gluconic acid => 6-Phospho-D-gluconate. ATP + D-Gluconic acid <=> ADP + 6-Phospho-D-gluconate (R01737, EC 2.7.1.12). Catalysed by gluconokinase: E2K93_07725.
D-Gluconic acid => 2-Keto-D-gluconic acid. D-Gluconic acid + FAD <=> 2-Keto-D-gluconic acid + FADH2 (R01741, EC 1.1.99.3). Catalysed by gluconate 2-dehydrogenase gamma chain: E2K93_06825.
alpha-D-Ribose 1-phosphate <=> D-Ribose 5-phosphate (R01057, EC 5.4.2.2, 5.4.2.7). Catalysed by phosphoglucomutase: E2K93_15345; phosphopentomutase: E2K93_16815.
2-Deoxy-D-ribose 1-phosphate <=> 2-Deoxy-D-ribose 5-phosphate (R02749, EC 5.4.2.7). Catalysed by phosphopentomutase: E2K93_16815.
2-Deoxy-D-ribose 5-phosphate <=> D-Glyceraldehyde 3-phosphate. 2-Deoxy-D-ribose 5-phosphate <=> D-Glyceraldehyde 3-phosphate + Acetaldehyde (R01066, EC 4.1.2.4). Catalysed by deoxyribose-phosphate aldolase: deoC (E2K93_16800).

## Modules complete in this genome
Pentose phosphate pathway (Pentose phosphate cycle) (M00004)
PRPP biosynthesis, ribose-5P => PRPP (M00005)
Pentose phosphate pathway, oxidative phase, glucose-6P => ribulose-5P (M00006)
Pentose phosphate pathway, non-oxidative phase, fructose-6P => ribose-5P (M00007)
Entner-Doudoroff pathway, glucose-6P => glyceraldehyde-3P + pyruvate (M00008)
